Organism: Pseudoselenomonas caprae. Proteins placed by automatic annotation (unreviewed entries).

Sub-pathway: L-cysteine from L-serine
Step 2 of 2: cysteine synthase (EC 2.5.1.47). Genes: cysK (FZ041_12755, A0A5D6WGJ4)
  O-acetyl-L-serine + hydrogen sulfide = L-cysteine + acetate [RHEA:14829]

Pathway: L-cysteine biosynthesis (amino-acid biosynthesis) in Pseudoselenomonas caprae.
